Organism: Cocleimonas flava. Proteins placed by automatic annotation (unreviewed entries).

Sub-pathway: 2-oxobutanoate from L-threonine
Step 1 of 1: threonine ammonia-lyase (EC 4.3.1.19). Genes: ilvA (EV695_1189, A0A4R1F4T5)
  L-threonine = 2-oxobutanoate + NH4(+) [RHEA:22108]

Sub-pathway: L-isoleucine from 2-oxobutanoate
Step 1 of 4: acetolactate synthase (EC 2.2.1.6). Genes: EV695_1560 (A0A4R1F3N3), EV695_1559 (A0A4R1F5J9)
  2 pyruvate + H(+) = (2S)-2-acetolactate + CO2 [RHEA:25249]
Step 2 of 4: ketol-acid reductoisomerase (NADP(+)) (EC 1.1.1.86); ketol-acid reductoisomerase [NAD(P)(+)] (EC 1.1.1.383). Genes: ilvC (EV695_1558, A0A4R1EYW9)
  (2R)-2,3-dihydroxy-3-methylbutanoate + NADP(+) = (2S)-2-acetolactate + NADPH + H(+) [RHEA:22068]
  (2R,3R)-2,3-dihydroxy-3-methylpentanoate + NADP(+) = (S)-2-ethyl-2-hydroxy-3-oxobutanoate + NADPH + H(+) [RHEA:13493]
Step 3 of 4: dihydroxy-acid dehydratase (EC 4.2.1.9). Genes: ilvD (EV695_3694, A0A4R1ENW1)
  (2R)-2,3-dihydroxy-3-methylbutanoate = 3-methyl-2-oxobutanoate + H2O [RHEA:24809]
  (2R,3R)-2,3-dihydroxy-3-methylpentanoate = (S)-3-methyl-2-oxopentanoate + H2O [RHEA:27694]
Step 4 of 4: branched-chain-amino-acid transaminase (EC 2.6.1.42). Genes: ilvE (EV695_3714, A0A4R1ENX9)
  L-isoleucine + 2-oxoglutarate = (S)-3-methyl-2-oxopentanoate + L-glutamate [RHEA:24801]
  L-valine + 2-oxoglutarate = 3-methyl-2-oxobutanoate + L-glutamate [RHEA:24813]
  L-leucine + 2-oxoglutarate = 4-methyl-2-oxopentanoate + L-glutamate [RHEA:18321]

Pathway: L-isoleucine biosynthesis (amino-acid biosynthesis) in Cocleimonas flava.
